Organism: Halomonas elongata DSM 2581. Proteins placed by automatic annotation (unreviewed entries).

Sub-pathway: L-valine from pyruvate
Step 1 of 4: acetolactate synthase (EC 2.2.1.6). Genes: ilvI (HELO_1333, E1V5V4), ilvH (HELO_1334, E1V5V5)
  2 pyruvate + H(+) = (2S)-2-acetolactate + CO2 [RHEA:25249]
Step 2 of 4: ketol-acid reductoisomerase (NADP(+)) (EC 1.1.1.86); ketol-acid reductoisomerase [NAD(P)(+)] (EC 1.1.1.383). Genes: ilvC (HELO_1337, E1V5V8)
  (2R)-2,3-dihydroxy-3-methylbutanoate + NADP(+) = (2S)-2-acetolactate + NADPH + H(+) [RHEA:22068]
  (2R,3R)-2,3-dihydroxy-3-methylpentanoate + NADP(+) = (S)-2-ethyl-2-hydroxy-3-oxobutanoate + NADPH + H(+) [RHEA:13493]
Step 3 of 4: dihydroxy-acid dehydratase (EC 4.2.1.9). Genes: ilvD2 (HELO_1522, E1V755), ilvD1 (HELO_1679, E1V800)
  (2R,3R)-2,3-dihydroxy-3-methylpentanoate = (S)-3-methyl-2-oxopentanoate + H2O [RHEA:27694]
  (2R)-2,3-dihydroxy-3-methylbutanoate = 3-methyl-2-oxobutanoate + H2O [RHEA:24809]
Step 4 of 4: branched-chain-amino-acid transaminase (EC 2.6.1.42). Genes: ilvE2 (HELO_1357, E1V5X8)
  L-isoleucine + 2-oxoglutarate = (S)-3-methyl-2-oxopentanoate + L-glutamate [RHEA:24801]
  L-leucine + 2-oxoglutarate = 4-methyl-2-oxopentanoate + L-glutamate [RHEA:18321]
  L-valine + 2-oxoglutarate = 3-methyl-2-oxobutanoate + L-glutamate [RHEA:24813]
Step 4 of 4: branched-chain-amino-acid transaminase (EC 2.6.1.42). Genes: ilvE1 (HELO_2877, E1V3T2)
  L-valine + 2-oxoglutarate = 3-methyl-2-oxobutanoate + L-glutamate [RHEA:24813]
  L-leucine + 2-oxoglutarate = 4-methyl-2-oxopentanoate + L-glutamate [RHEA:18321]
  L-isoleucine + 2-oxoglutarate = (S)-3-methyl-2-oxopentanoate + L-glutamate [RHEA:24801]

Pathway: L-valine biosynthesis (amino-acid biosynthesis) in Halomonas elongata DSM 2581.
